# Protein biosynthesis > mRNA quality control > NMD Nonsense-Mediated Decay > co-effector protein (UPF2)

Organism: Olea europaea
Source: MapMan bin assignment (PLAZA 5.0)

Genes assigned to this bin (3):
- Oeu033837.1
- Oeu055052.1
- Oeu055056.1

Identifier: 17.3.2.4
Parent bin: Protein biosynthesis > mRNA quality control > NMD Nonsense-Mediated Decay
